Oxidative phosphorylation - Gimesia benthica
KEGG pathway gim00190
Organism: Gimesia benthica (Prokaryotes > Bacteria > Planctomycetota > Gimesia)
Projected from a reference pathway through KEGG orthologs, so not all of it need apply to this organism.
Class: Metabolism > Energy metabolism

## Reactions
- Succinate + Quinone => Fumarate + Hydroquinone. Quinone + Succinate <=> Hydroquinone + Fumarate (R02164, EC 1.3.5.1). Catalysed by succinate dehydrogenase flavoprotein subunit: F1728_08395; succinate dehydrogenase iron-sulfur subunit: F1728_08390; succinate dehydrogenase cytochrome b subunit: F1728_08400.
- Ubiquinone + NADH + H+ => Ubiquinol + NAD+. Ubiquinone + NADH + H+ + 4 H+ <=> Ubiquinol + NAD+ + 4 H+ (R11945, EC 7.1.1.2). Catalysed by NADH-quinone oxidoreductase subunit K: F1728_10910; NADH-quinone oxidoreductase subunit L: F1728_10915, F1728_26845; NADH-quinone oxidoreductase subunit M: F1728_26840, F1728_10920; NADH-quinone oxidoreductase subunit N: F1728_15960.

## Other genes on the map
- F1728_20775: NAD(P)/FAD-dependent oxidoreductase [K03885; EC 1.6.5.9]
- F1728_11855: NAD(P)/FAD-dependent oxidoreductase [K03885; EC 1.6.5.9]
- F1728_07355: cytochrome B6 [K00412]
- F1728_02480: hypothetical protein [K00412]
- F1728_02475: Rieske (2Fe-2S) protein [K03886; EC 7.1.1.8]
- F1728_07350: Rieske (2Fe-2S) protein [K03886; EC 7.1.1.8]
- cyoE (F1728_10005): protoheme IX farnesyltransferase [K02257; EC 2.5.1.141]
- F1728_16275: caa(3)-type oxidase subunit IV [K02277; EC 7.1.1.9]
- F1728_10015: cytochrome C oxidase subunit IV family protein [K02277; EC 7.1.1.9]
- F1728_16270: hypothetical protein [K02276; EC 7.1.1.9]
- F1728_16280: heme-copper oxidase subunit III [K02276; EC 7.1.1.9]
- F1728_10010: heme-copper oxidase subunit III [K02276; EC 7.1.1.9]
- F1728_16260: cytochrome c oxidase subunit I [K02274; EC 7.1.1.9]
- ctaD (F1728_07335): cytochrome c oxidase subunit I [K15408; EC 7.1.1.9]
- coxB (F1728_16255): cytochrome c oxidase subunit II [K02275; EC 7.1.1.9]
- coxB (F1728_09990): cytochrome c oxidase subunit II [K02275; EC 7.1.1.9]
- coxB (F1728_07330): cytochrome c oxidase subunit II [K02275; EC 7.1.1.9]
- F1728_10000: hypothetical protein [K02259; EC 1.17.99.9]
- ccoN (F1728_30945): cytochrome-c oxidase, cbb3-type subunit I [K15862; EC 7.1.1.9]
- F1728_30950: c-type cytochrome [K00406]
- F1728_00015: c-type cytochrome [K00406]
- F1728_20305: cytochrome ubiquinol oxidase subunit I [K00425; EC 7.1.1.7]
- cydB (F1728_20300): cytochrome d ubiquinol oxidase subunit II [K00426; EC 7.1.1.7]
- F1728_26625: alternate F1F0 ATPase, F1 subunit alpha [K02111; EC 7.1.2.2, 7.2.2.1]
- F1728_30465: F0F1 ATP synthase subunit alpha [K02111; EC 7.1.2.2, 7.2.2.1]
- F1728_26660: F0F1 ATP synthase subunit beta [K02112; EC 7.1.2.2, 7.2.2.1]
- atpD (F1728_30455): F0F1 ATP synthase subunit beta [K02112; EC 7.1.2.2, 7.2.2.1]
- F1728_26620: F0F1 ATP synthase subunit gamma [K02115]
- atpG (F1728_30460): ATP synthase F1 subunit gamma [K02115]
- atpH (F1728_30470): ATP synthase F1 subunit delta [K02113]
- F1728_26655: F0F1 ATP synthase subunit epsilon [K02114]
- F1728_30450: F0F1 ATP synthase subunit epsilon [K02114]
- F1728_26640: F0F1 ATP synthase subunit A [K02108]
- atpB (F1728_30485): F0F1 ATP synthase subunit A [K02108]
- F1728_26630: hypothetical protein [K02109]
- atpF (F1728_30475): F0F1 ATP synthase subunit B [K02109]
- F1728_26635: F0F1 ATP synthase subunit C [K02110]
- atpE (F1728_30480): ATP synthase F0 subunit C [K02110]
- F1728_21110: inorganic diphosphatase [K01507; EC 3.6.1.1]
- ppk1 (F1728_21015): polyphosphate kinase 1 [K00937; EC 2.7.4.1]
- ppk2 (F1728_12105): polyphosphate kinase 2 [K22468; EC 2.7.4.34]

## Modules complete in this genome
- Cytochrome c oxidase, prokaryotes (M00155)
- F-type ATPase, prokaryotes and chloroplasts (M00157)
